Organism: Pedobacter nyackensis. Proteins placed by automatic annotation (unreviewed entries).

Sub-pathway: heme O from protoheme
Step 1 of 1: heme o synthase (EC 2.5.1.141). Genes: ctaB (SAMN04488101_102366, A0A1W2BDZ1)
  heme b + (2E,6E)-farnesyl diphosphate + H2O = Fe(II)-heme o + diphosphate [RHEA:28070]

Pathway: heme O biosynthesis (porphyrin-containing compound metabolism) in Pedobacter nyackensis.
